A KEGG organism pathway
Organism: Mycoplasmopsis synoviae 53 (Prokaryotes > Bacteria > Mycoplasmatota > Mycoplasmopsis)
Projected from a reference pathway through KEGG orthologs, so not all of it need apply to this organism.

## Reactions
- 1-Acyl-sn-glycerol 3-phosphate => Phosphatidate. Phosphatidate + CoA <=> 1-Acyl-sn-glycerol 3-phosphate + Acyl-CoA (R02241, EC 2.3.1.51). Catalysed by 1-acyl-sn-glycerol-3-phosphate acyltransferase: plsC (MS53_0097).
- Acyl phosphate + sn-Glycerol 3-phosphate => 1-Acyl-sn-glycerol 3-phosphate. Acyl phosphate + sn-Glycerol 3-phosphate <=> 1-Acyl-sn-glycerol 3-phosphate + Orthophosphate (R12241, EC 2.3.1.275). Catalysed by acyl phosphate:glycerol-3-phosphate acyltransferase: MS53_0020.
- D-Glyceraldehyde <=> D-Glycerate. D-Glyceraldehyde + NAD+ + H2O <=> D-Glycerate + NADH + H+ (R01752, EC 1.2.1.3). Catalysed by aldehyde dehydrogenase (NAD+): aldA (MS53_0078).
- Acyl-[acyl-carrier protein] => Acyl phosphate. Acyl-[acyl-carrier protein] + Orthophosphate <=> Acyl phosphate + Acyl-carrier protein (R12240, EC 2.3.1.274). Catalysed by phosphate acyltransferase: plsX (MS53_0674).

Name of this pathway: Glycerolipid metabolism - Mycoplasmopsis synoviae 53
KEGG pathway msy00561
Class: Metabolism > Lipid metabolism
